Pathway: Sulfur metabolism - Pseudoalteromonas nigrifaciens
KEGG pathway png00920
Organism: Pseudoalteromonas nigrifaciens (Prokaryotes > Bacteria > other Gammaproteobacteria > Pseudoalteromonas)
Genes are placed on KEGG's reference pathway by orthology. The organism may not use every step.
Class: Metabolism > Energy metabolism

Assimilatory sulfate reduction, sulfate => H2S (module M00176, complete in this genome)
(1) Sulfate <=> Adenylyl sulfate. ATP + Sulfate <=> Diphosphate + Adenylyl sulfate (R00529, EC 2.7.7.4). Catalysed by sulfate adenylyltransferase subunit 1: cysN (PNIG_a0247); sulfate adenylyltransferase subunit 2: cysD (PNIG_a0248).
(2) Adenylyl sulfate => 3'-Phosphoadenylyl sulfate. ATP + Adenylyl sulfate <=> ADP + 3'-Phosphoadenylyl sulfate (R00509, EC 2.7.1.25). Catalysed by adenylylsulfate kinase: cysC (PNIG_a0245).
(3) 3'-Phosphoadenylyl sulfate => Sulfite. Thioredoxin + 3'-Phosphoadenylyl sulfate <=> Thioredoxin disulfide + Sulfite + Adenosine 3',5'-bisphosphate (R02021, EC 1.8.4.8). Catalysed by phosphoadenosine phosphosulfate reductase: cysH (PNIG_a0173).
(4) Sulfite <=> Hydrogen sulfide. Hydrogen sulfide + 3 NADP+ + 3 H2O <=> Sulfite + 3 NADPH + 3 H+ (R00858, EC 1.8.1.2). Catalysed by sulfite reductase (NADPH) flavoprotein alpha-component: cysJ (PNIG_a0171); sulfite reductase (NADPH) hemoprotein beta-component: cysI (PNIG_a0172).

Cysteine biosynthesis, serine => cysteine (module M00021, complete in this genome)
(1) L-Serine => O-Acetyl-L-serine. L-Serine + Acetyl-CoA <=> O-Acetyl-L-serine + CoA (R00586, EC 2.3.1.30). Catalysed by serine O-acetyltransferase: cysE (PNIG_a0774).
(2) O-Acetyl-L-serine + Hydrogen sulfide => L-Cysteine. O-Acetyl-L-serine + Hydrogen sulfide <=> L-Cysteine + Acetate (R00897, EC 2.5.1.47). Catalysed by cysteine synthase: cysK (PNIG_a2579).

Further reactions
  3'-Phosphoadenylyl sulfate => Adenylyl sulfate. 3'-Phosphoadenylyl sulfate + H2O <=> Adenylyl sulfate + Orthophosphate (R00508, EC 3.1.3.7). Catalysed by 3'(2'), 5'-bisphosphate nucleotidase: cysQ (PNIG_a0147), cysQ (PNIG_a0244).
  O-Succinyl-L-homoserine + Hydrogen sulfide => Succinate + L-Homocysteine. O-Succinyl-L-homoserine + Hydrogen sulfide <=> L-Homocysteine + Succinate (R01288, EC 2.5.1.48). Catalysed by cystathionine gamma-synthase: metB (PNIG_a3474).
  Thiosulfate => Sulfite. Thiosulfate + Cyanide ion <=> Sulfite + Thiocyanate (R01931, EC 2.8.1.1). Catalysed by thiosulfate/3-mercaptopyruvate sulfurtransferase: sseA (PNIG_a0557); thiosulfate sulfurtransferase: glpE (PNIG_a2994).
  L-Homoserine => O-Succinyl-L-homoserine. Succinyl-CoA + L-Homoserine <=> CoA + O-Succinyl-L-homoserine (R01777, EC 2.3.1.46). Catalysed by homoserine O-acetyltransferase/O-succinyltransferase: metX (PNIG_a3739); homoserine O-succinyltransferase/O-acetyltransferase: metA (PNIG_a2895).

Modules complete in this genome
  Cysteine biosynthesis, serine => cysteine (M00021)
  Assimilatory sulfate reduction, sulfate => H2S (M00176)
